Organism: Schrenkiella parvula
Source: MapMan bin assignment (PLAZA 5.0)

Genes assigned to this bin (1):
- Sp4g15310

MapMan bin: Protein homeostasis > ubiquitin-proteasome system > ubiquitin-fold protein conjugation > Cullin-based ubiquitylation complexes > CUL4-DDB1 E3 ubiquitin ligase complexes > substrate adaptor activities > COP1-SPA substrate adaptor subcomplex > component COP1
Identifier: 19.2.2.8.3.4.4.1
Parent bin: Protein homeostasis > ubiquitin-proteasome system > ubiquitin-fold protein conjugation > Cullin-based ubiquitylation complexes > CUL4-DDB1 E3 ubiquitin ligase complexes > substrate adaptor activities > COP1-SPA substrate adaptor subcomplex
